Upstream protein: IGF2BP1
Organism: Homo sapiens
Modification: phosphorylation
Evidence: text mining, prediction, high-throughput screens or automatic expansion of pathway diagrams; not curated as such by hand; the effect may be indirect
Protein name: Insulin-like growth factor 2 mRNA-binding protein 1

Proteins and sites reported downstream:
- HSPB1: Ser78 [REACH; PMID 22800433]; Ser82 [REACH; PMID 22800433]